Peptidoglycan biosynthesis - Burkholderia plantarii ATCC 43733
KEGG pathway bpla00550
Organism: Burkholderia plantarii ATCC 43733 (Prokaryotes > Bacteria > Betaproteobacteria > Burkholderia)
Projected from a reference pathway through KEGG orthologs, so not all of it need apply to this organism.
Class: Metabolism > Glycan biosynthesis and metabolism

Peptidoglycan is a macromolecule made of long aminosugar strands cross-linked by short peptides. It forms the cell wall in bacteria surrounding the cytoplasmic membrane. The glycan strands are typically comprised of repeating N-acetylglucosamine (GlcNAc) and N-acetylmuramic acid (MurNAc) disaccharides. Each MurNAc is linked to a peptide of three to five amino acid residues. Disaccharide subunits are first assembled on the cytoplasmic side of the bacterial membrane on a polyisoprenoid anchor (lipid I and II). Polymerization of disaccharide subunits by transglycosylases and cross-linking of glycan strands by transpeptidases occur on the other side of the membrane. Bacterial cell wall biosynthesis inhibitors form a major class of antibiotics.

## Reactions
* UDP-N-acetyl-alpha-D-glucosamine => UDP-N-acetyl-3-(1-carboxyvinyl)-D-glucosamine. Phosphoenolpyruvate + UDP-N-acetyl-alpha-D-glucosamine <=> UDP-N-acetyl-3-(1-carboxyvinyl)-D-glucosamine + Orthophosphate (R00660, EC 2.5.1.7). Catalysed by UDP-N-acetylglucosamine 1-carboxyvinyltransferase: bpln_1g03180, bpln_2g13750.
* UDP-N-acetyl-3-(1-carboxyvinyl)-D-glucosamine => UDP-N-acetylmuramate. UDP-N-acetylmuramate + NAD+ <=> UDP-N-acetyl-3-(1-carboxyvinyl)-D-glucosamine + NADH + H+ (R03191, EC 1.3.1.98). Catalysed by UDP-N-acetylmuramate dehydrogenase: bpln_1g29640.
* UDP-N-acetylmuramate => UDP-N-acetylmuramoyl-L-alanine. ATP + UDP-N-acetylmuramate + L-Alanine <=> ADP + Orthophosphate + UDP-N-acetylmuramoyl-L-alanine (R03193, EC 6.3.2.8). Catalysed by UDP-N-acetylmuramate--alanine ligase: bpln_1g04350.
* UDP-N-acetylmuramoyl-L-alanine => UDP-N-acetylmuramoyl-L-alanyl-D-glutamate. ATP + UDP-N-acetylmuramoyl-L-alanine + D-Glutamate <=> ADP + Orthophosphate + UDP-N-acetylmuramoyl-L-alanyl-D-glutamate (R02783, EC 6.3.2.9). Catalysed by UDP-N-acetylmuramoylalanine--D-glutamate ligase: bpln_1g04320.
* UDP-N-acetylmuramoyl-L-alanyl-gamma-D-glutamyl-L-lysine + D-Alanyl-D-alanine => UDPMurNAc(oyl-L-Ala-D-gamma-Glu-L-Lys-D-Ala-D-Ala). ATP + UDP-N-acetylmuramoyl-L-alanyl-gamma-D-glutamyl-L-lysine + D-Alanyl-D-alanine <=> ADP + Orthophosphate + UDPMurNAc(oyl-L-Ala-D-gamma-Glu-L-Lys-D-Ala-D-Ala) (R04573, EC 6.3.2.10). Catalysed by UDP-N-acetylmuramoyl-tripeptide--D-alanyl-D-alanine ligase: bpln_1g04300.
* UDPMurNAc(oyl-L-Ala-D-gamma-Glu-L-Lys-D-Ala-D-Ala) + di-trans,poly-cis-Undecaprenyl phosphate => MurAc(oyl-L-Ala-D-gamma-Glu-L-Lys-D-Ala-D-Ala)-diphospho-undecaprenol. UDPMurNAc(oyl-L-Ala-D-gamma-Glu-L-Lys-D-Ala-D-Ala) + di-trans,poly-cis-Undecaprenyl phosphate <=> UMP + MurAc(oyl-L-Ala-D-gamma-Glu-L-Lys-D-Ala-D-Ala)-diphospho-undecaprenol (R05629, EC 2.7.8.13). Catalysed by phospho-N-acetylmuramoyl-pentapeptide-transferase: bpln_1g04310.
* MurAc(oyl-L-Ala-D-gamma-Glu-L-Lys-D-Ala-D-Ala)-diphospho-undecaprenol => Undecaprenyl-diphospho-N-acetylmuramoyl-(N-acetylglucosamine)-L-alanyl-gamma-D-glutamyl-L-lysyl-D-alanyl-D-alanine. MurAc(oyl-L-Ala-D-gamma-Glu-L-Lys-D-Ala-D-Ala)-diphospho-undecaprenol + UDP-N-acetyl-alpha-D-glucosamine <=> Undecaprenyl-diphospho-N-acetylmuramoyl-(N-acetylglucosamine)-L-alanyl-gamma-D-glutamyl-L-lysyl-D-alanyl-D-alanine + UDP (R05662, EC 2.4.1.227). Catalysed by UDP-N-acetylglucosamine--N-acetylmuramyl-(pentapeptide) pyrophosphoryl-undecaprenol N-acetylglucosamine transferase: bpln_1g04340, bpln_2g14500.
* UDP-N-acetylmuramoyl-L-alanyl-D-glutamate => UDP-N-acetylmuramoyl-L-alanyl-gamma-D-glutamyl-meso-2,6-diaminopimelate. ATP + UDP-N-acetylmuramoyl-L-alanyl-D-glutamate + meso-2,6-Diaminoheptanedioate <=> ADP + Orthophosphate + UDP-N-acetylmuramoyl-L-alanyl-gamma-D-glutamyl-meso-2,6-diaminopimelate (R02788, EC 6.3.2.13). Catalysed by UDP-N-acetylmuramoyl-L-alanyl-D-glutamate--2,6-diaminopimelate ligase: bpln_1g04290.
* UDP-N-acetylmuramoyl-L-alanyl-gamma-D-glutamyl-meso-2,6-diaminopimelate + D-Alanyl-D-alanine => UDP-N-acetylmuramoyl-L-alanyl-D-glutamyl-6-carboxy-L-lysyl-D-alanyl-D-alanine. ATP + UDP-N-acetylmuramoyl-L-alanyl-gamma-D-glutamyl-meso-2,6-diaminopimelate + D-Alanyl-D-alanine <=> ADP + Orthophosphate + UDP-N-acetylmuramoyl-L-alanyl-D-glutamyl-6-carboxy-L-lysyl-D-alanyl-D-alanine (R04617, EC 6.3.2.10). Catalysed by UDP-N-acetylmuramoyl-tripeptide--D-alanyl-D-alanine ligase: bpln_1g04300.
* UDP-N-acetylmuramoyl-L-alanyl-D-glutamyl-6-carboxy-L-lysyl-D-alanyl-D-alanine + di-trans,poly-cis-Undecaprenyl phosphate => Undecaprenyl-diphospho-N-acetylmuramoyl-L-alanyl-D-glutamyl-meso-2,6-diaminopimeloyl-D-alanyl-D-alanine. UDP-N-acetylmuramoyl-L-alanyl-D-glutamyl-6-carboxy-L-lysyl-D-alanyl-D-alanine + di-trans,poly-cis-Undecaprenyl phosphate <=> UMP + Undecaprenyl-diphospho-N-acetylmuramoyl-L-alanyl-D-glutamyl-meso-2,6-diaminopimeloyl-D-alanyl-D-alanine (R05630, EC 2.7.8.13). Catalysed by phospho-N-acetylmuramoyl-pentapeptide-transferase: bpln_1g04310.
* Undecaprenyl-diphospho-N-acetylmuramoyl-L-alanyl-D-glutamyl-meso-2,6-diaminopimeloyl-D-alanyl-D-alanine => Undecaprenyl-diphospho-N-acetylmuramoyl-(N-acetylglucosamine)-L-alanyl-D-glutamyl-meso-2,6-diaminopimeloyl-D-alanyl-D-alanine. Undecaprenyl-diphospho-N-acetylmuramoyl-L-alanyl-D-glutamyl-meso-2,6-diaminopimeloyl-D-alanyl-D-alanine + UDP-N-acetyl-alpha-D-glucosamine <=> Undecaprenyl-diphospho-N-acetylmuramoyl-(N-acetylglucosamine)-L-alanyl-D-glutamyl-meso-2,6-diaminopimeloyl-D-alanyl-D-alanine + UDP (R05032, EC 2.4.1.227). Catalysed by UDP-N-acetylglucosamine--N-acetylmuramyl-(pentapeptide) pyrophosphoryl-undecaprenol N-acetylglucosamine transferase: bpln_1g04340, bpln_2g14500.
* UDP-N-acetyl-3-(1-carboxyvinyl)-D-glucosamine => UDP-N-acetylmuramate. UDP-N-acetylmuramate + NADP+ <=> UDP-N-acetyl-3-(1-carboxyvinyl)-D-glucosamine + NADPH + H+ (R03192, EC 1.3.1.98). Catalysed by UDP-N-acetylmuramate dehydrogenase: bpln_1g29640.
* D-Alanine <=> D-Alanyl-D-alanine. ATP + 2 D-Alanine <=> ADP + Orthophosphate + D-Alanyl-D-alanine (R01150, EC 6.3.2.4). Catalysed by D-alanine-D-alanine ligase: bpln_1g04360.
* trans,trans-Farnesyl diphosphate => di-trans,poly-cis-Undecaprenyl diphosphate. trans,trans-Farnesyl diphosphate + 8 Isopentenyl diphosphate <=> di-trans,poly-cis-Undecaprenyl diphosphate + 8 Diphosphate (R06447, EC 2.5.1.31). Catalysed by undecaprenyl diphosphate synthase: bpln_1g24200.
* di-trans,poly-cis-Undecaprenyl diphosphate => di-trans,poly-cis-Undecaprenyl phosphate. di-trans,poly-cis-Undecaprenyl diphosphate + H2O <=> di-trans,poly-cis-Undecaprenyl phosphate + Orthophosphate (R05627, EC 3.6.1.27). Catalysed by undecaprenyl-diphosphatase: bpln_1g07500, bpln_1g13000; undecaprenyl-diphosphatase: bpln_2g00240.

## Other genes on the map
* bpln_1g04860: monofunctional biosynthetic peptidoglycan transglycosylase [K03814; EC 2.4.99.28]
* bpln_1g02870: Penicillin-binding protein, 1A family [K05366; EC 2.4.99.28, 3.4.16.4]
* bpln_1g23000: Membrane carboxypeptidase/penicillin-binding protein [K05366; EC 2.4.99.28, 3.4.16.4]
* bpln_2g09050: penicillin-binding protein, 1A family [K05366; EC 2.4.99.28, 3.4.16.4]
* bpln_2g29160: Membrane carboxypeptidase/penicillin-binding protein [K05366; EC 2.4.99.28, 3.4.16.4]
* bpln_2g13720: Penicillin-binding protein 1C [K05367; EC 2.4.99.28]
* bpln_1g04330: Cell division protein FtsW [K03588; EC 2.4.99.28]
* bpln_1g34810: Rod shape-determining protein RodA [K05837; EC 2.4.99.28]
* bpln_1g34800: Penicillin-binding protein 2 [K05515; EC 3.4.16.4]
* bpln_1g04280: Penicillin-binding protein [K03587; EC 3.4.16.4]
* bpln_2g10280: Penicillin-binding protein [K03587; EC 3.4.16.4]
* bpln_1g32860: D-alanyl-D-alanine carboxypeptidase [K07258; EC 3.4.16.4]
* bpln_1g30150: D-alanyl-D-alanine carboxypeptidase/D-alanyl-D-alanine-endopeptidase [K07259; EC 3.4.16.4, 3.4.21.-]

## Compounds on the reference map, across all species
UDP-N-acetyl-alpha-D-glucosamine; D-Alanine; trans,trans-Farnesyl diphosphate; UDP-N-acetylmuramoyl-L-alanyl-D-glutamate; D-Alanyl-D-alanine; UDP-N-acetylmuramate; UDP-N-acetylmuramoyl-L-alanine; di-trans,poly-cis-Undecaprenyl diphosphate; UDP-N-acetyl-3-(1-carboxyvinyl)-D-glucosamine; UDPMurNAc(oyl-L-Ala-D-gamma-Glu-L-Lys-D-Ala-D-Ala); MurAc(oyl-L-Ala-D-gamma-Glu-L-Lys-D-Ala-D-Ala)-diphospho-undecaprenol; UDP-N-acetylmuramoyl-L-alanyl-gamma-D-glutamyl-meso-2,6-diaminopimelate; UDP-N-acetylmuramoyl-L-alanyl-D-glutamyl-6-carboxy-L-lysyl-D-alanyl-D-alanine; UDP-N-acetylmuramoyl-L-alanyl-gamma-D-glutamyl-L-lysine; Undecaprenyl-diphospho-N-acetylmuramoyl-(N-acetylglucosamine)-L-alanyl-gamma-D-glutamyl-L-lysyl-D-alanyl-D-alanine; Undecaprenyl-diphospho-N-acetylmuramoyl-(N-acetylglucosamine)-L-alanyl-D-isoglutaminyl-L-lysyl-D-alanyl-D-alanine; Undecaprenyl-diphospho-N-acetylmuramoyl-(N-acetylglucosamine)-L-alanyl-D-isoglutaminyl-L-lysyl-(glycyl)5-D-alanyl-D-alanine; Crosslinked peptidoglycan; Undecaprenyl-diphospho-N-acetylmuramoyl-L-alanyl-D-glutamyl-meso-2,6-diaminopimeloyl-D-alanyl-D-alanine; Undecaprenyl-diphospho-N-acetylmuramoyl-(N-acetylglucosamine)-L-alanyl-D-glutamyl-meso-2,6-diaminopimeloyl-D-alanyl-D-alanine; Undecaprenyl-diphospho-N-acetylmuramoyl-(N-acetylglucosamine)-L-alanyl-D-isoglutaminyl-L-lysyl-(glycyl)-D-alanyl-D-alanine; Undecaprenyl-diphospho-N-acetylmuramoyl-(N-acetylglucosamine)-L-alanyl-D-isoglutaminyl-L-lysyl-(glycyl)3-D-alanyl-D-alanine; Undecaprenyl-diphospho-N-acetylmuramoyl-(N-acetylglucosamine)-L-alanyl-gamma-D-glutamyl-L-lysyl-(L-alanyl-L-alanyl)-D-alanyl-D-alanine; Undecaprenyl-diphospho-N-acetylmuramoyl-(N-acetylglucosamine)-L-alanyl-gamma-D-glutamyl-L-lysyl-(L-alanyl)-D-alanyl-D-alanine; di-trans,poly-cis-Undecaprenyl phosphate; di-trans,poly-cis-Undecaprenol; UDP-N-acetyl-alpha-D-muramoyl-L-alanyl-L-glutamate

## Related pathways
* D-Amino acid metabolism; Amino sugar and nucleotide sugar metabolism; Terpenoid backbone biosynthesis
